Clusters of the STRING functional association network
Organism: Oryza nivara
Each line gives the genes, then the name.

A0A0E0FL61, A0A0E0FUN1, A0A0E0FXM2, A0A0E0FY36, A0A0E0G9M2, A0A0E0GCX6, A0A0E0GFP3, A0A0E0H0W4, A0A0E0H763, A0A0E0HEF0, A0A0E0HV75, A0A0E0I1C9, A0A0E0I8T8, A0A0E0I8T9, A0A0E0IN83, A0A0E0J1Q3, A0A0E0J2Z5, A0A0E0J3K4, A0A0E0J3U6, A0A0E0J3X1, A0A0E0J3X2, A0A0E0J9G5 -> Mixed, incl. Domain of unknown function DUF629, and SUZ domain
A0A0E0FL61, A0A0E0FUN1, A0A0E0FXM2, A0A0E0G9M2, A0A0E0GFP3, A0A0E0H763, A0A0E0HEF0, A0A0E0HV75, A0A0E0I1C9, A0A0E0I8T8, A0A0E0I8T9, A0A0E0IN83, A0A0E0J3K4, A0A0E0J3X1, A0A0E0J3X2, A0A0E0J9G5 -> Domain of unknown function DUF629, and SUZ domain
A0A0E0FL61, A0A0E0FUN1, A0A0E0FXM2, A0A0E0G9M2, A0A0E0GFP3, A0A0E0HEF0, A0A0E0HV75, A0A0E0I1C9, A0A0E0I8T9, A0A0E0J3X2, A0A0E0J9G5 -> Mixed, incl. Domain of unknown function DUF629, and SUZ domain
A0A0E0FXM2, A0A0E0G9M2, A0A0E0GFP3, A0A0E0HEF0, A0A0E0HV75, A0A0E0J9G5 -> Mixed, incl. SUZ domain, and Response to singlet oxygen
A0A0E0FWD9, A0A0E0FWM6, A0A0E0G6V9, A0A0E0G9P2, A0A0E0GMU7, A0A0E0GPN9, A0A0E0H0R8, A0A0E0HEQ1, A0A0E0HEW8, A0A0E0HV76, A0A0E0HVC2, A0A0E0HVE6, A0A0E0I4L9, A0A0E0IVY2, A0A0E0J324 -> Magnesium transporter NIPA, and Sec20
A0A0E0FWD9, A0A0E0FWM6, A0A0E0G6V9, A0A0E0G9P2, A0A0E0H0R8, A0A0E0HEQ1, A0A0E0HEW8, A0A0E0HVC2, A0A0E0HVE6, A0A0E0J324 -> Magnesium transporter NIPA
A0A0E0FWM6, A0A0E0G9P2, A0A0E0H0R8, A0A0E0HVC2, A0A0E0J324 -> Magnesium transporter NIPA, and LETM1/MDM38-like
A0A0E0GMU7, A0A0E0GPN9, A0A0E0HV76, A0A0E0I4L9, A0A0E0IVY2 -> Sec20, and Magnesium transporter MRS2-like
A0A0E0GD62, A0A0E0GHJ7, A0A0E0GR30, A0A0E0GSN8, A0A0E0GTY0, A0A0E0HAA7, A0A0E0HDU9, A0A0E0HKP9, A0A0E0HKY3, A0A0E0HNB0, A0A0E0HNJ5, A0A0E0HSJ9, A0A0E0HVC5, A0A0E0ICP1, A0A0E0IKG8, A0A0E0IN45, A0A0E0IRU2, A0A0E0IU76, A0A0E0IYI7, A0A0E0J721, A0A0E0J733 -> Mixed, incl. Branched-chain amino acid transmembrane transporter activity, and Regulation of TP53 Degradation
A0A0E0GHJ7, A0A0E0GR30, A0A0E0GTY0, A0A0E0HDU9, A0A0E0HKP9, A0A0E0HNB0, A0A0E0HNJ5, A0A0E0HSJ9, A0A0E0HVC5, A0A0E0IKG8, A0A0E0IRU2 -> Branched-chain amino acid transmembrane transporter activity, and Regulation of TP53 Degradation
A0A0E0GHJ7, A0A0E0GR30, A0A0E0HDU9, A0A0E0HKP9, A0A0E0HNJ5, A0A0E0IRU2 -> Regulation of TP53 Degradation, and Branched-chain amino acid transmembrane transporter activity
A0A0E0GD62, A0A0E0GSN8, A0A0E0HAA7, A0A0E0HKY3, A0A0E0ICP1, A0A0E0IN45, A0A0E0IU76, A0A0E0IYI7, A0A0E0J721, A0A0E0J733 -> Mixed, incl. Cysteine-rich transmembrane CYSTM domain, and Uncharacterized protein At5g23160-like
A0A0E0HAA7, A0A0E0IN45, A0A0E0IYI7, A0A0E0J721, A0A0E0J733 -> Mixed, incl. Cysteine-rich transmembrane CYSTM domain, and Tubby, C-terminal, conserved site
A0A0E0FHZ5, A0A0E0FJR6, A0A0E0FL30, A0A0E0FL97, A0A0E0G8A8, A0A0E0GC76, A0A0E0GD83, A0A0E0GRS9, A0A0E0GYJ9, A0A0E0HHY4, A0A0E0HJW4, A0A0E0HVX9, A0A0E0ICC4, A0A0E0IRS6, A0A0E0IRW5, A0A0E0IXE3, A0A0E0IXE4, A0A0E0IXE6, A0A0E0J1Z1, A0A0E0J2Y5 -> Mixed, incl. Transcriptional regulator of RNA polII, SAGA, subunit, and Mannan endo-1,4-beta-mannosidase activity
A0A0E0FJR6, A0A0E0FL30, A0A0E0GC76, A0A0E0GRS9, A0A0E0HHY4, A0A0E0HJW4, A0A0E0HVX9, A0A0E0IXE3, A0A0E0IXE4, A0A0E0IXE6 -> Mixed, incl. Phagocytic vesicle, and Protein PHYTOCHROME KINASE SUBSTRATE
A0A0E0FJR6, A0A0E0GRS9, A0A0E0IXE3, A0A0E0IXE4, A0A0E0IXE6 -> Mixed, incl. Protein PHYTOCHROME KINASE SUBSTRATE, and STE20-related kinase adapter protein alpha/beta-like
A0A0E0FL97, A0A0E0ICC4, A0A0E0IRS6, A0A0E0IRW5, A0A0E0J1Z1 -> Homeodomain, ZF-HD class, and No apical meristem (NAM) protein
A0A0E0FQV6, A0A0E0FWR2, A0A0E0GIY7, A0A0E0GTG5, A0A0E0GZP5, A0A0E0H286, A0A0E0H377, A0A0E0HEK6, A0A0E0HUY6, A0A0E0HYS0, A0A0E0I540, A0A0E0I542, A0A0E0IEK8, A0A0E0IFQ5 -> Mixed, incl. Root UVB sensitive family, and Protein-L-isoaspartate(D-aspartate) O-methyltransferase
A0A0E0GTG5, A0A0E0H286, A0A0E0HYS0, A0A0E0IEK8, A0A0E0IFQ5 -> Protein-L-isoaspartate(D-aspartate) O-methyltransferase, and Folic acid transport
A0A0E0FQV6, A0A0E0FWR2, A0A0E0GIY7, A0A0E0H377, A0A0E0HEK6 -> Root UVB sensitive family
A0A0E0FGW6, A0A0E0FMG6, A0A0E0FMG8, A0A0E0FMH2, A0A0E0FUE7, A0A0E0GAL0, A0A0E0GAL2, A0A0E0GDU4, A0A0E0GER1, A0A0E0GFH4, A0A0E0GI27, A0A0E0GP40, A0A0E0GT59, A0A0E0GX50, A0A0E0GZF9, A0A0E0H370, A0A0E0H3V3, A0A0E0H8V7, A0A0E0HCF1, A0A0E0HCL6, A0A0E0HI78, A0A0E0HQJ9, A0A0E0HRT3, A0A0E0HSJ3, A0A0E0HUC2, A0A0E0HVJ8, A0A0E0HYH3, A0A0E0I6R3, A0A0E0I769, A0A0E0ICQ2, A0A0E0IDX4, A0A0E0IEA4, A0A0E0IH03, A0A0E0INJ2, A0A0E0ITG8, A0A0E0IUL7, A0A0E0IVH0, A0A0E0J306, A0A0E0J480, A0A0E0J481, A0A0E0J5R3, A0A0E0J9C8 -> Mixed, incl. PPPDE peptidase domain, and Lipase-like
A0A0E0FUE7, A0A0E0GAL0, A0A0E0GAL2, A0A0E0GDU4, A0A0E0GER1, A0A0E0GFH4, A0A0E0GI27, A0A0E0GT59, A0A0E0H370, A0A0E0H3V3, A0A0E0HCL6, A0A0E0HI78, A0A0E0HQJ9, A0A0E0HRT3, A0A0E0HSJ3, A0A0E0HVJ8, A0A0E0I6R3, A0A0E0I769, A0A0E0ICQ2, A0A0E0IDX4, A0A0E0IEA4, A0A0E0IH03, A0A0E0IVH0, A0A0E0J306, A0A0E0J480, A0A0E0J481, A0A0E0J5R3 -> Mixed, incl. PPPDE peptidase domain, and Lipase-like
A0A0E0FUE7, A0A0E0GAL0, A0A0E0GAL2, A0A0E0GDU4, A0A0E0GER1, A0A0E0GFH4, A0A0E0GI27, A0A0E0GT59, A0A0E0H3V3, A0A0E0HQJ9, A0A0E0HRT3, A0A0E0HSJ3, A0A0E0HVJ8, A0A0E0I6R3, A0A0E0I769, A0A0E0IDX4, A0A0E0IH03, A0A0E0IVH0, A0A0E0J5R3 -> Mixed, incl. PPPDE peptidase domain, and Lipase-like
A0A0E0FUE7, A0A0E0GAL2, A0A0E0GDU4, A0A0E0GFH4, A0A0E0GT59, A0A0E0H3V3, A0A0E0HQJ9, A0A0E0HSJ3, A0A0E0HVJ8, A0A0E0I6R3, A0A0E0I769, A0A0E0IVH0 -> Lipase-like, and PPPDE peptidase domain
A0A0E0FUE7, A0A0E0GFH4, A0A0E0H3V3, A0A0E0HSJ3, A0A0E0I769, A0A0E0IVH0 -> PPPDE peptidase domain, and Lipase-like
A0A0E0GAL0, A0A0E0GER1, A0A0E0GI27, A0A0E0IDX4, A0A0E0J5R3 -> NEDD8-specific protease 1/2-like, and PPPDE putative peptidase domain
A0A0E0H370, A0A0E0HCL6, A0A0E0HI78, A0A0E0IEA4, A0A0E0J306 -> Mixed, incl. Oleosin, and Glycine rich nucleic binding domain
A0A0E0FGW6, A0A0E0FMG6, A0A0E0FMG8, A0A0E0FMH2, A0A0E0GP40, A0A0E0GX50, A0A0E0GZF9, A0A0E0H8V7, A0A0E0HCF1, A0A0E0HUC2, A0A0E0HYH3, A0A0E0INJ2, A0A0E0ITG8, A0A0E0IUL7, A0A0E0J9C8 -> Mixed, incl. Proteolipid membrane potential modulator, and Pyruvate phosphate dikinase, AMP/ATP-binding domain
A0A0E0FMG6, A0A0E0FMG8, A0A0E0FMH2, A0A0E0GP40, A0A0E0GZF9, A0A0E0H8V7, A0A0E0HCF1, A0A0E0HUC2, A0A0E0ITG8, A0A0E0IUL7 -> Mixed, incl. Proteolipid membrane potential modulator, and PPPDE putative peptidase domain
A0A0E0FMG6, A0A0E0FMH2, A0A0E0HCF1, A0A0E0ITG8, A0A0E0IUL7 -> Mixed, incl. PPPDE putative peptidase domain, and ABC transporter family G domain
A0A0E0FGW6, A0A0E0GX50, A0A0E0HYH3, A0A0E0INJ2, A0A0E0J9C8 -> Mixed, incl. Pyruvate phosphate dikinase, AMP/ATP-binding domain, and Phosphoenolpyruvate transport
A0A0E0FVB9, A0A0E0FWY8, A0A0E0FYC2, A0A0E0G392, A0A0E0G4R9, A0A0E0G8R2, A0A0E0GAC0, A0A0E0GKX1, A0A0E0GLU3, A0A0E0GMT5, A0A0E0GT99, A0A0E0GTF3, A0A0E0H3J3, A0A0E0H5J5, A0A0E0HFR4, A0A0E0HLB9, A0A0E0HRQ6, A0A0E0HUT4 -> Mixed, incl. Synthesis of Prostaglandins (PG) and Thromboxanes (TX), and Rdx family
A0A0E0FVB9, A0A0E0FWY8, A0A0E0FYC2, A0A0E0G392, A0A0E0G4R9, A0A0E0GAC0, A0A0E0GKX1, A0A0E0GLU3, A0A0E0GMT5, A0A0E0GT99, A0A0E0H3J3, A0A0E0HFR4 -> Mixed, incl. Synthesis of Prostaglandins (PG) and Thromboxanes (TX), and Rdx family
A0A0E0FVB9, A0A0E0FWY8, A0A0E0G4R9, A0A0E0GT99, A0A0E0HFR4 -> Rdx family, and Peroxiredoxin-like 2A/B/C
A0A0E0G8R2, A0A0E0GTF3, A0A0E0H5J5, A0A0E0HLB9, A0A0E0HRQ6, A0A0E0HUT4 -> Mixed, incl. Pectinacetylesterase, and RING domain-containing protein NIP1/2-like
A0A0E0FJ12, A0A0E0FK76, A0A0E0FXV2, A0A0E0FYE0, A0A0E0G397, A0A0E0GA99, A0A0E0GBP5, A0A0E0GUT6, A0A0E0H3H2, A0A0E0H8W5, A0A0E0HB63, A0A0E0HLF3, A0A0E0HMS3, A0A0E0HSD4, A0A0E0HTF7, A0A0E0I169, A0A0E0I2J1, A0A0E0I325, A0A0E0ICB6, A0A0E0IF37, A0A0E0IGU7, A0A0E0IIS3, A0A0E0IKT2, A0A0E0IM70, A0A0E0INV7 -> Mixed, incl. AN1-like Zinc finger, and Pollen allergen Ole e 1 family
A0A0E0FJ12, A0A0E0G397, A0A0E0GUT6, A0A0E0HB63, A0A0E0HMS3, A0A0E0HSD4, A0A0E0HTF7, A0A0E0I2J1, A0A0E0I325, A0A0E0ICB6, A0A0E0IF37, A0A0E0IIS3, A0A0E0IKT2, A0A0E0IM70 -> Mixed, incl. AN1-like Zinc finger, and Pollen allergen Ole e 1 family
A0A0E0GUT6, A0A0E0HMS3, A0A0E0I2J1, A0A0E0ICB6, A0A0E0IF37, A0A0E0IIS3, A0A0E0IKT2, A0A0E0IM70 -> Atos-like, C-terminal, and AN1-like Zinc finger
A0A0E0G397, A0A0E0HB63, A0A0E0HSD4, A0A0E0HTF7, A0A0E0I325 -> Pollen allergen Ole e 1 family, and A20-like zinc finger
A0A0E0FK76, A0A0E0FXV2, A0A0E0FYE0, A0A0E0GA99, A0A0E0GBP5, A0A0E0H3H2, A0A0E0H8W5, A0A0E0HLF3, A0A0E0I169, A0A0E0IGU7 -> Mixed, incl. Protein C2-DOMAIN ABA-RELATED, and Single-stranded DNA exodeoxyribonuclease activity
